A KEGG organism pathway
Organism: Citrobacter freundii CFNIH1 (Prokaryotes > Bacteria > Enterobacteria > Citrobacter)
The steps and any description are KEGG's general ones. This genome's genes are matched to them by orthology.

Reactions:
L-Methionine => S-Adenosyl-L-methionine. Orthophosphate + Diphosphate + S-Adenosyl-L-methionine <=> ATP + L-Methionine + H2O (R00177, EC 2.5.1.6). Catalysed by S-adenosylmethionine synthetase: CFNIH1_01685.
cis-beta-D-Glucosyl-2-hydroxycinnamate => cis-2-Hydroxycinnamate. cis-beta-D-Glucosyl-2-hydroxycinnamate + H2O <=> cis-2-Hydroxycinnamate + D-Glucose (R04998, EC 3.2.1.21). Catalysed by beta-glucosidase: CFNIH1_21920.
3-Dehydroshikimate => 3,5-Dehydroshikimate. 3-Dehydroshikimate + NADP+ <=> 3,5-Dehydroshikimate + NADPH + H+ (R12885, EC 1.1.1.25). Catalysed by shikimate dehydrogenase: CFNIH1_04080.

Compounds on the reference map, across all species:
S-Adenosyl-L-methionine; Acetyl-CoA; Oxaloacetate; L-Aspartate; L-Methionine; Phosphoenolpyruvate; L-Tryptophan; L-Phenylalanine; L-Tyrosine; Malonyl-CoA; Anthranilate; Agmatine; p-Coumaroyl-CoA; Chorismate; Prephenate; Caffeoyl-CoA; Geranylgeranyl diphosphate; Feruloyl-CoA; trans-Cinnamate; trans,trans-Farnesyl diphosphate; Indole; Shikimate; Coniferyl alcohol; Squalene; Bergaptol; Xanthotoxol; (S)-2,3-Epoxysqualene; 1-O-Galloyl-beta-D-glucose; 3-(2-Hydroxyphenyl)propanoate; Gallate; Scopolin; Bergapten; Scopoletin; trans-2-Hydroxycinnamate; Xanthotoxin; Isopimpinellin; Dihydrocoumarin; 3-Dehydroshikimate; 5-Hydroxyxanthotoxin; Indoleglycerol phosphate; p-Coumaroylagmatine; Pentagalloylglucose; DIMBOA-glucoside; trans-beta-D-Glucosyl-2-hydroxycinnamate; Nicotianamine; (+)-Pinoresinol; cis-2-Hydroxycinnamate; cis-beta-D-Glucosyl-2-hydroxycinnamate; Coumarin; Zeaxanthin; Dronabinol; Cannabidiol; Gramine; Hordatine A; Hordatine B; Crocetin; Crocin; beta-Amyrin; Echinocystic acid; Ginsenoside Rg1; Quillaic acid; Angelicin; Esculetin; Fraxetin; Marmesin; Psoralen; Scoparone; Umbelliferone; Deoxypodophyllotoxin; Dihydroanhydropodorhizol; Lariciresinol; Matairesinol; Cannabidiolic acid; Podophyllotoxin; 3-Hydroxyindolin-2-one; Indolin-2-one; 2'-Deoxymugineic acid; 3''-Deamino-3''-oxonicotianamine; Mugineic acid; 3-Epihydroxymugineic acid; 3-Epihydroxy-2'-deoxymugineic acid; HBOA; DIBOA; DIBOA-glucoside; Picrocrocin; Safranal; Oleanolic acid; trans-Crocetin (beta-D-glucosyl) (beta-D-gentibiosyl) ester; TRIBOA-glucoside; Isoscopoletin; Osthenol; Demethylsuberosin; Secoisolariciresinol; Feruloylagmatine; (+)-Columbianetin; Crocetin dialdehyde; (3S)-3-Hydroxycyclocitral; Dammarenediol-II; beta-D-Glucosyl crocetin; Bis(beta-D-glucosyl) crocetin; beta-D-Gentiobiosyl crocetin; Cannabigerolate; 3,5,7-Trioxododecanoyl-CoA; 2,4-Dihydroxy-6-pentylbenzoate; (-)-Lariciresinol; (-)-Pinoresinol; (+)-Secoisolariciresinol; Ginsenoside Rb1; Protopanaxadiol; Protopanaxatriol; Ginsenoside Rd; Ginsenoside Rg3; Ginsenoside F2; Ginsenoside F1; beta-Citraurin; Bursehernin; (-)-5'-Demethylyatein; Pluviatolide; 6-Hydroxyferuloyl-CoA; 3-(Aminomethyl)indole; (1H-Indol-3-yl)-N-methylmethanamine; Delta9-Tetrahydrocannabinolate; Sideretin; 2,4-Dihydroxycinnamoyl-CoA; Ginsenoside C-K; (20S)-Ginsenoside Rh2; Ginsenoside Rh1; Bergamottin; Epoxybergamottin; 6',7'-Dihydroxybergamottin; 3,5-Dehydroshikimate; 5,8-Dihydroxypsoralen; 8-Hydroxybergapten; 6,7,8-Trihydroxycoumarin; Quillaic acid 3-O-beta-D-glucuronide; Quillaic acid 3-O-beta-D-galactosyl-1,2-beta-D-glucuronide; Quillaic acid 3-O-beta-D-xylosyl-1,3-(beta-D-galactosyl-1,2)-beta-D-glucuronide; Quillaic acid 3-O-alpha-L-rhamnosyl-1,3-(beta-D-galactosyl-1,2)-beta-D-glucuronide; Quillaic acid 3-O-beta-D-xylosyl-1,3-(beta-D-galactosyl-1,2)-beta-D-glucuronide-28-O-beta-D-fucoside; Quillaic acid 3-O-alpha-L-rhamnosyl-1,3-(beta-D-galactosyl-1,2)-beta-D-glucuronide-28-O-beta-D-fucoside; Quillaic acid 3-O-beta-D-xylosyl-1,3-(beta-D-galactosyl-1,2)-beta-D-glucuronide-28-O-alpha-L-rhamnosyl-1,2-beta-D-fucoside; Quillaic acid 3-O-alpha-L-rhamnosyl-1,3-(beta-D-galactosyl-1,2)-beta-D-glucuronide-28-O-alpha-L-rhamnosyl-1,2-beta-D-fucoside; Quillaic acid 3-O-beta-D-xylosyl-1,3-(beta-D-galactosyl-1,2)-beta-D-glucuronide-28-O-beta-D-xylosyl-1,4-alpha-L-rhamnosyl-1,2-beta-D-fucoside; Quillaic acid 3-O-alpha-L-rhamnosyl-1,3-(beta-D-galactosyl-1,2)-beta-D-glucuronide-28-O-beta-D-xylosyl-1,4-alpha-L-rhamnosyl-1,2-beta-D-fucoside; Quillaic acid 3-O-beta-D-xylosyl-1,3-(beta-D-galactosyl-1,2)-beta-D-glucuronide-28-O-beta-D-xylosyl-1,3-beta-D-xylosyl-1,4-alpha-L-rhamnosyl-1,2-beta-D-fucoside; Quillaic acid 3-O-alpha-L-rhamnosyl-1,3-(beta-D-galactosyl-1,2)-beta-D-glucuronide-28-O-beta-D-xylosyl-1,3-beta-D-xylosyl-1,4-alpha-L-rhamnosyl-1,2-beta-D-fucoside; Quillaic acid 3-O-beta-D-xylosyl-1,3-(beta-D-galactosyl-1,2)-beta-D-glucuronide-28-O-beta-D-apiosyl-1,3-beta-D-xylosyl-1,4-alpha-L-rhamnosyl-1,2-beta-D-fucoside; Quillaic acid 3-O-alpha-L-rhamnosyl-1,3-(beta-D-galactosyl-1,2)-beta-D-glucuronide-28-O-beta-D-apiosyl-1,3-beta-D-xylosyl-1,4-alpha-L-rhamnosyl-1,2-beta-D-fucoside; Quillaic acid 3-O-beta-D-xylosyl-1,3-(beta-D-galactosyl-1,2)-beta-D-glucuronide 28-O-beta-D-apiosyl-1,3-beta-D-xylosyl-1,4-(beta-D-glucosyl-1,3)-alpha-L-rhamnosyl-1,2-(alpha-L-rhamnosyl-1,3)-4-O-acetyl-beta-D-fucoside

Name of this pathway: Biosynthesis of various plant secondary metabolites - Citrobacter freundii CFNIH1
KEGG pathway cfd00999
Class: Metabolism > Biosynthesis of other secondary metabolites

Related pathways:
Glycolysis / Gluconeogenesis; Citrate cycle (TCA cycle); Cysteine and methionine metabolism; Phenylalanine, tyrosine and tryptophan biosynthesis; Terpenoid backbone biosynthesis
